Pathway: Histidine metabolism - Tuwongella immobilis
KEGG pathway tim00340
Organism: Tuwongella immobilis (Prokaryotes > Bacteria > Planctomycetota > Tuwongella)
The steps and any description are KEGG's general ones. This genome's genes are matched to them by orthology.
Only part of this genome's gene assignments is listed here.
Class: Metabolism > Amino acid metabolism

[Reactions]
* 5-(5-Phospho-D-ribosylaminoformimino)-1-(5-phosphoribosyl)-imidazole-4-carboxamide <=> N-(5'-Phospho-D-1'-ribulosylformimino)-5-amino-1-(5''-phospho-D-ribosyl)-4-imidazolecarboxamide (R04640, EC 5.3.1.16). Catalysed by phosphoribosylformimino-5-aminoimidazole carboxamide ribotide isomerase: GMBLW1_06500.
* Imidazole-4-acetaldehyde => Imidazole-4-acetate. Imidazole-4-acetaldehyde + NAD+ + H2O <=> Imidazole-4-acetate + NADH + H+ (R04065, EC 1.2.1.3). Catalysed by aldehyde dehydrogenase (NAD+): GMBLW1_46470.
